Photosynthesis > photophosphorylation > chlororespiration > NADH dehydrogenase-like (NDH) complex > subcomplex A
Oryza sativa Kitaake, MapMan bin assignment (PLAZA 5.0)

Identifier: 1.1.8.1.2
Parent bin: Photosynthesis > photophosphorylation > chlororespiration > NADH dehydrogenase-like (NDH) complex
Child terms with annotated genes: Photosynthesis > photophosphorylation > chlororespiration > NADH dehydrogenase-like (NDH) complex > subcomplex A > component NdhH (4); Photosynthesis > photophosphorylation > chlororespiration > NADH dehydrogenase-like (NDH) complex > subcomplex A > component NdhI (5); Photosynthesis > photophosphorylation > chlororespiration > NADH dehydrogenase-like (NDH) complex > subcomplex A > component NdhJ (3); Photosynthesis > photophosphorylation > chlororespiration > NADH dehydrogenase-like (NDH) complex > subcomplex A > component NdhK (2); Photosynthesis > photophosphorylation > chlororespiration > NADH dehydrogenase-like (NDH) complex > subcomplex A > component NdhL (1); Photosynthesis > photophosphorylation > chlororespiration > NADH dehydrogenase-like (NDH) complex > subcomplex A > component NdhM (1); Photosynthesis > photophosphorylation > chlororespiration > NADH dehydrogenase-like (NDH) complex > subcomplex A > component NdhN (1); Photosynthesis > photophosphorylation > chlororespiration > NADH dehydrogenase-like (NDH) complex > subcomplex A > component NdhO (1)

Photosynthesis > photophosphorylation > chlororespiration > NADH dehydrogenase-like (NDH) complex > subcomplex A > component NdhH (4):
- OsKitaake01g066188
- OsKitaake10g165808
- OsKitaake02g154800
- OsKitaake04g164800

Photosynthesis > photophosphorylation > chlororespiration > NADH dehydrogenase-like (NDH) complex > subcomplex A > component NdhI (5):
OsKitaake12g099600, OsKitaake10g165810, OsKitaake01g066196, OsKitaake10g165828, OsKitaake02g154500

Photosynthesis > photophosphorylation > chlororespiration > NADH dehydrogenase-like (NDH) complex > subcomplex A > component NdhJ (3):
- OsKitaake01g358600
- OsKitaake10g067780
- OsKitaake12g100900

Photosynthesis > photophosphorylation > chlororespiration > NADH dehydrogenase-like (NDH) complex > subcomplex A > component NdhK (2):
OsKitaake01g358500, OsKitaake10g067695

Photosynthesis > photophosphorylation > chlororespiration > NADH dehydrogenase-like (NDH) complex > subcomplex A > component NdhL (1):
OsKitaake05g125600

Photosynthesis > photophosphorylation > chlororespiration > NADH dehydrogenase-like (NDH) complex > subcomplex A > component NdhM (1):
- OsKitaake04g210100

Photosynthesis > photophosphorylation > chlororespiration > NADH dehydrogenase-like (NDH) complex > subcomplex A > component NdhN (1):
OsKitaake01g424100

Photosynthesis > photophosphorylation > chlororespiration > NADH dehydrogenase-like (NDH) complex > subcomplex A > component NdhO (1):
- OsKitaake01g480200
